Adipocytokine signaling pathway - Ficedula albicollis (collared flycatcher)
KEGG pathway fab04920
Organism: Ficedula albicollis (collared flycatcher) (Eukaryotes > Animals > Birds > Passeriformes)
Projected from a reference pathway through KEGG orthologs, so not all of it need apply to this organism.
Class: Organismal Systems > Endocrine system

[Interactions and regulation (reference wiring, genes placed by orthology)]
TNFRSF1A activates TRADD.
TRADD activates TRAF2.
TRAF2 indirectly activates MTOR, MAPK10/MAPK8/MAPK9 and CHUK/IKBKB/101821038 [IKBKG].
MTOR inhibits IRS1/IRS4/IRS2.
CHUK/IKBKB/101821038 [IKBKG] phosphorylates NFKBIA.
CHUK/IKBKB/101821038 [IKBKG] inhibits IRS1/IRS4/IRS2 by phosphorylation.
MAPK10/MAPK8/MAPK9 inhibits IRS1/IRS4/IRS2 by phosphorylation.
TNFRSF1B activates TRAF2.
NFKB1 dissociates from NFKBIA.
NFKB1 induces expression of SOCS3.
SOCS3 inhibits IRS1/IRS4/IRS2, LEPR and JAK2.
LEPR activates JAK2.
LEPR indirectly activates PPARA and STK11.
JAK2 activates STAT3 and PTPN11 by phosphorylation.
STAT3 induces expression of SOCS3, POMC and CPT1A.
STAT3 represses expression of PPARGC1A, AGRP and NPY.
CPT1A is linked to ACSL6 group (ACSL6, ACSL5, ACSL1, ACSL3, ACSL4, ACSBG2, ACSBG1) via Acyl-CoA.
ACSL6 group is linked to Fatty acid (relation type not given).
PPARA induces expression of CPT1A.
PPARA is linked to Long-chain fatty acid (relation type not given).
STK11 activates PRKAA1 group (PRKAA1, PRKAA2, PRKAB1, PRKAB2, PRKAG1, PRKAG3, PRKAG2) by phosphorylation.
PRKAA1 group indirectly activates SLC2A1.
PRKAA1 group indirectly inhibits PCK1 and G6PC1/G6PC3/G6PC2.
PRKAA1 group inhibits ACACB by phosphorylation.
ACACB is linked to CPT1A via Malonyl-CoA.
PRKCQ activates CHUK/IKBKB/101821038 [IKBKG] and MAPK10/MAPK8/MAPK9.
PRKCQ is linked to Diacylglycerol (relation type not given).
AKT1/AKT3 is linked to N-Acylsphingosine (relation type not given).
CD36 is linked to Fatty acid (relation type not given).
ADIPOQ activates ADIPOR1/ADIPOR2.
ADIPOR1/ADIPOR2 indirectly activates PPARA.
ADIPOR1/ADIPOR2 binds APPL1.
Calcium cation activates CAMKK2.
CAMKK2 activates PRKAA1 group by phosphorylation.
RXRA/RXRG is linked to 9-cis-Retinoic acid (relation type not given).

[Genes]
TNFRSF1A (101821296): TNF receptor superfamily member 1A [K03158]
TRADD (101809680): TNFRSF1A associated via death domain [K03171]
TNFRSF1B (101820094): tumor necrosis factor receptor superfamily member 1B [K05141]
TRAF2 (101807272): TNF receptor associated factor 2 [K03173; EC 2.3.2.27]
MTOR (101820693): mechanistic target of rapamycin [K07203; EC 2.7.11.1]
MAPK10 (101809052): mitogen-activated protein kinase 10 [K04440; EC 2.7.11.24]
MAPK8 (101817339): mitogen-activated protein kinase 8 [K04440; EC 2.7.11.24]
MAPK9 (101819306): mitogen-activated protein kinase 9 [K04440; EC 2.7.11.24]
CHUK (101812706): conserved helix-loop-helix ubiquitous kinase [K04467; EC 2.7.11.10]
IKBKB (101809821): inhibitor of nuclear factor kappa B kinase subunit beta [K07209; EC 2.7.11.10]
101821038: uncharacterized LOC101821038 [K07210]
NFKBIA (101816754): NFKB inhibitor alpha [K04734]
NFKB1 (101815528): nuclear factor kappa B subunit 1 [K02580]
SOCS3 (101810199): suppressor of cytokine signaling 3 [K04696]
IRS1 (101810426): insulin receptor substrate 1 [K16172]
IRS4 (101807499): insulin receptor substrate 4 [K07187]
IRS2 (101814066): insulin receptor substrate 2 [K07187]
AKT1 (101814876): AKT serine/threonine kinase 1 [K04456; EC 2.7.11.1]
AKT3 (101819472): AKT serine/threonine kinase 3 [K04456; EC 2.7.11.1]
CD36 (101819530): CD36 molecule [K06259]
ACSL6 (101807652): acyl-CoA synthetase long-chain family member 6 [K01897; EC 6.2.1.3]
ACSL5 (101808859): acyl-CoA synthetase long-chain family member 5 [K01897; EC 6.2.1.3]
ACSL1 (101808914): acyl-CoA synthetase long-chain family member 1 [K01897; EC 6.2.1.3]
ACSL3 (101816067): acyl-CoA synthetase long-chain family member 3 [K01897; EC 6.2.1.3]
ACSL4 (101819230): acyl-CoA synthetase long-chain family member 4 [K01897; EC 6.2.1.3]
ACSBG2 (101810837): acyl-CoA synthetase bubblegum family member 2 [K15013; EC 6.2.1.3]
ACSBG1 (101811204): acyl-CoA synthetase bubblegum family member 1 [K15013; EC 6.2.1.3]
PRKCQ (101807238): protein kinase C theta [K18052; EC 2.7.11.13]
LEPR (101806363): leptin receptor [K05062]
JAK2 (101808382): Janus kinase 2 [K04447; EC 2.7.10.2]
STAT3 (101809631): signal transducer and activator of transcription 3 [K04692]
POMC (101806406): proopiomelanocortin [K05228]
AGRP (101815863): agouti related neuropeptide [K05231]
NPY (101814209): neuropeptide Y [K05232]
PPARGC1A (101808725): PPARG coactivator 1 alpha [K07202]
PCK1 (101812323): phosphoenolpyruvate carboxykinase 1 [K01596; EC 4.1.1.32]
G6PC1 (101813511): glucose-6-phosphatase catalytic subunit [K01084; EC 3.1.3.9]
G6PC3 (101814845): glucose-6-phosphatase 3 [K01084; EC 3.1.3.9]
G6PC2 (101820224): glucose-6-phosphatase catalytic subunit 2 [K01084; EC 3.1.3.9]
PTPN11 (101811730): protein tyrosine phosphatase, non-receptor type 11 [K07293; EC 3.1.3.48]
PPARA (101817585): peroxisome proliferator activated receptor alpha [K07294]
RXRA (101807658): retinoid X receptor alpha [K08524]
RXRG (101809407): retinoid X receptor gamma [K08526]
ADIPOQ (101819891): adiponectin, C1Q and collagen domain containing [K07296]
ADIPOR1 (101811737): adiponectin receptor 1 [K07297]
ADIPOR2 (101812491): adiponectin receptor 2 [K07297]
APPL1 (101818861): adaptor protein, phosphotyrosine interacting with PH domain and leucine zipper 1 [K08733]
STK11 (101809216): serine/threonine kinase 11 [K07298; EC 2.7.11.1]
CAMKK2 (101814961): calcium/calmodulin dependent protein kinase kinase 2 [K07359; EC 2.7.11.17]
PRKAA1 (101809698): protein kinase AMP-activated catalytic subunit alpha 1 [K07198; EC 2.7.11.31]
PRKAA2 (101811154): protein kinase AMP-activated catalytic subunit alpha 2 [K07198; EC 2.7.11.31]
PRKAB1 (101807095): protein kinase AMP-activated non-catalytic subunit beta 1 [K07199]
PRKAB2 (101807509): protein kinase AMP-activated non-catalytic subunit beta 2 [K07199]
PRKAG1 (101811942): protein kinase AMP-activated non-catalytic subunit gamma 1 [K07200]
PRKAG3 (101819371): protein kinase AMP-activated non-catalytic subunit gamma 3 [K07200]
PRKAG2 (101821783): protein kinase AMP-activated non-catalytic subunit gamma 2 [K07200]
ACACB (101819106): acetyl-CoA carboxylase beta [K01946; EC 6.4.1.2, 6.3.4.14, 2.1.3.15]
CPT1A (101819946): carnitine palmitoyltransferase 1A [K08765; EC 2.3.1.21]
SLC2A1 (101806135): solute carrier family 2 member 1 [K07299]
